RNA processing > ribonuclease activities > RNA-dependent RNase P complex > component RPP25/POP6 or RPP20/POP7
Punica granatum, MapMan bin assignment (PLAZA 5.0)

Identifier: 16.6.3.6
Parent bin: RNA processing > ribonuclease activities > RNA-dependent RNase P complex

Genes assigned to this bin (5):
PGR041G0003, PGR083G1641, PGR044G0711, PGR058G0001, PGR083G1601
